Galactose metabolism in Steatornis caripensis

Class: Carbohydrate metabolism. Proteins placed by automatic annotation (unreviewed entries).

Member: aldose 1-epimerase (EC 5.1.3.3). Genes: Galm (STECAR_R10751, A0A7K6W929)
  alpha-D-glucose = beta-D-glucose [RHEA:10264]
  alpha-D-galactose = beta-D-galactose [RHEA:28675]
Member: UDP-glucose--hexose-1-phosphate uridylyltransferase (EC 2.7.7.12). Genes: Galt (STECAR_R07465, A0A7K6W6M3)
  alpha-D-galactose 1-phosphate + UDP-alpha-D-glucose = alpha-D-glucose 1-phosphate + UDP-alpha-D-galactose [RHEA:13989]
Member: UDP-glucose 4-epimerase (EC 5.1.3.2); UDP-N-acetylglucosamine 4-epimerase (EC 5.1.3.7). Genes: Gale (STECAR_R04841, A0A7K6WRP6)
  UDP-alpha-D-glucose = UDP-alpha-D-galactose [RHEA:22168]
  UDP-N-acetyl-alpha-D-glucosamine = UDP-N-acetyl-alpha-D-galactosamine [RHEA:20517]
